Methylamine degradation in Bacillus pumilus SAFR-032

Class: One-carbon metabolism. Proteins placed by automatic annotation (unreviewed entries).

Other members. Genes: BPUM_3305 (A8FI91)
